Pentose phosphate pathway in Teichococcus rhizosphaerae

Class: Carbohydrate degradation. Proteins placed by automatic annotation (unreviewed entries).

Sub-pathway: D-glyceraldehyde 3-phosphate and beta-D-fructose 6-phosphate from D-ribose 5-phosphate and D-xylulose 5-phosphate (non-oxidative stage)
Step 2 of 3: transaldolase (EC 2.2.1.2). Genes: fsa (CR162_05030, A0A2C7AFP3)
  D-sedoheptulose 7-phosphate + D-glyceraldehyde 3-phosphate = D-erythrose 4-phosphate + beta-D-fructose 6-phosphate [RHEA:17053]

Sub-pathway: D-ribulose 5-phosphate from D-glucose 6-phosphate (oxidative stage)
Step 1 of 3: glucose-6-phosphate dehydrogenase (NADP(+)) (EC 1.1.1.49); glucose-6-phosphate dehydrogenase [NAD(P)(+)] (EC 1.1.1.363). Genes: zwf (CR162_16110, A0A2C7A9B1)
  D-glucose 6-phosphate + NADP(+) = 6-phospho-D-glucono-1,5-lactone + NADPH + H(+) [RHEA:15841]
